Phosphatidylinositol signaling system - Vigna umbellata (ricebean)
KEGG pathway vum04070
Organism: Vigna umbellata (ricebean) (Eukaryotes > Plants > Eudicots > Pea family)
Genes are placed on KEGG's reference pathway by orthology. The organism may not use every step.
Only part of this genome's gene assignments is listed here.
Class: Environmental Information Processing > Signal transduction

Reactions
- 1D-myo-Inositol 3-phosphate => myo-Inositol. 1D-myo-Inositol 3-phosphate + H2O <=> myo-Inositol + Orthophosphate (R01187, EC 3.1.3.25). Catalysed by myo-inositol-1(or 4)-monophosphatase: IMPL1 (124845164), 124845166; inositol-phosphate phosphatase / L-galactose 1-phosphate phosphatase: LOC124836571 (124836571), LOC124839448 (124839448); inositol-phosphate phosphatase / L-galactose 1-phosphate phosphatase / histidinol-phosphatase: IMPL2 (124824591).
- myo-Inositol + CDP-diacylglycerol => 1-Phosphatidyl-D-myo-inositol. CDP-diacylglycerol + myo-Inositol <=> CMP + 1-Phosphatidyl-D-myo-inositol (R01802, EC 2.7.8.11). Catalysed by CDP-diacylglycerol--inositol 3-phosphatidyltransferase: PIS2 (124846247).
- 1-Phosphatidyl-D-myo-inositol => 1,2-Diacyl-sn-glycerol + Inositol 1-phosphate. 1-Phosphatidyl-D-myo-inositol + H2O <=> Inositol 1-phosphate + 1,2-Diacyl-sn-glycerol (R03332, EC 3.1.4.11). Catalysed by phosphatidylinositol phospholipase C, delta: 124831799, 124831801, 124831803, 124847173, 124848017, 124848022, 124848034.
- Inositol 1-phosphate => myo-Inositol. Inositol 1-phosphate + H2O <=> myo-Inositol + Orthophosphate (R01185, EC 3.1.3.25). Catalysed by myo-inositol-1(or 4)-monophosphatase: IMPL1, 124845166; inositol-phosphate phosphatase / L-galactose 1-phosphate phosphatase: LOC124836571, LOC124839448; inositol-phosphate phosphatase / L-galactose 1-phosphate phosphatase / histidinol-phosphatase: IMPL2.
- 1,2-Diacyl-sn-glycerol => Phosphatidate. ATP + 1,2-Diacyl-sn-glycerol <=> ADP + Phosphatidate (R02240, EC 2.7.1.107). Catalysed by diacylglycerol kinase (ATP): DGK1 (124820462), 124827729, 124827768, DGK2 (124834422), 124834918, 124840754, 124848850.
- Phosphatidate => CDP-diacylglycerol. CTP + Phosphatidate <=> Diphosphate + CDP-diacylglycerol (R01799, EC 2.7.7.41). Catalysed by phosphatidate cytidylyltransferase: 124835089, 124839509, 124845137.
- 1-Phosphatidyl-D-myo-inositol => 1-Phosphatidyl-1D-myo-inositol 4-phosphate. ATP + 1-Phosphatidyl-D-myo-inositol <=> ADP + 1-Phosphatidyl-1D-myo-inositol 4-phosphate (R03361, EC 2.7.1.67). Catalysed by phosphatidylinositol 4-kinase A: 124834955; phosphatidylinositol 4-kinase B: LOC124819423 (124819423), LOC124836877 (124836877).
- 1-Phosphatidyl-1D-myo-inositol 4-phosphate => 1-Phosphatidyl-D-myo-inositol 4,5-bisphosphate. ATP + 1-Phosphatidyl-1D-myo-inositol 4-phosphate <=> ADP + 1-Phosphatidyl-D-myo-inositol 4,5-bisphosphate (R03469, EC 2.7.1.68). Catalysed by 1-phosphatidylinositol-4-phosphate 5-kinase: 124820880, 124823822, 124825040, 124829972, 124834801, 124837217, 124837827, 124841187, 124843029, 124843569, 124844271.
- 1-Phosphatidyl-D-myo-inositol 4,5-bisphosphate => D-myo-Inositol 1,4,5-trisphosphate + 1,2-Diacyl-sn-glycerol. 1-Phosphatidyl-D-myo-inositol 4,5-bisphosphate + H2O <=> D-myo-Inositol 1,4,5-trisphosphate + 1,2-Diacyl-sn-glycerol (R03435, EC 3.1.4.11). Catalysed by phosphatidylinositol phospholipase C, delta: 124831799, 124831801, 124831803, 124847173, 124848017, 124848022, 124848034.
- 1D-myo-Inositol 1,4-bisphosphate => myo-Inositol 4-phosphate. 1D-myo-Inositol 1,3,4-trisphosphate + H2O <=> D-myo-Inositol 3,4-bisphosphate + Orthophosphate (R03427, EC 3.1.3.57). Catalysed by 3'(2'), 5'-bisphosphate nucleotidase / inositol polyphosphate 1-phosphatase: SAL1 (124838325).
- myo-Inositol 4-phosphate => myo-Inositol. myo-Inositol 4-phosphate + H2O <=> myo-Inositol + Orthophosphate (R01186, EC 3.1.3.25). Catalysed by myo-inositol-1(or 4)-monophosphatase: IMPL1, 124845166; inositol-phosphate phosphatase / L-galactose 1-phosphate phosphatase: LOC124836571, LOC124839448; inositol-phosphate phosphatase / L-galactose 1-phosphate phosphatase / histidinol-phosphatase: IMPL2.
- 1D-myo-Inositol 1,3,4-trisphosphate => D-myo-Inositol 3,4-bisphosphate. 1D-myo-Inositol 1,4-bisphosphate + H2O <=> myo-Inositol 4-phosphate + Orthophosphate (R03393, EC 3.1.3.57). Catalysed by 3'(2'), 5'-bisphosphate nucleotidase / inositol polyphosphate 1-phosphatase: SAL1.
- 1D-myo-Inositol 1,3,4-trisphosphate => 1D-myo-Inositol 1,3,4,6-tetrakisphosphate. ATP + 1D-myo-Inositol 1,3,4-trisphosphate <=> ADP + 1D-myo-Inositol 1,3,4,6-tetrakisphosphate (R03429, EC 2.7.1.159). Catalysed by inositol-1,3,4-trisphosphate 5/6-kinase / inositol-tetrakisphosphate 1-kinase: LOC124822562 (124822562), 124823644, LOC124823646 (124823646), 124831388, LOC124831389 (124831389), 124840592, LOC124841986 (124841986).
- 1D-myo-Inositol 1,3,4,6-tetrakisphosphate => 1D-myo-Inositol 1,3,4,5,6-pentakisphosphate. ATP + 1D-myo-Inositol 1,3,4,6-tetrakisphosphate <=> ADP + 1D-myo-Inositol 1,3,4,5,6-pentakisphosphate (R03478, EC 2.7.1.140). Catalysed by inositol-polyphosphate multikinase: LOC124822763 (124822763), 124830293, 124839639.
- 1D-myo-Inositol 1,3,4,5,6-pentakisphosphate => Phytic acid. Phytic acid + ADP <=> 1D-myo-Inositol 1,3,4,5,6-pentakisphosphate + ATP (R05202, EC 2.7.1.158). Catalysed by inositol-pentakisphosphate 2-kinase: 124830692, 124844080.
- Phytic acid => 1-Diphosinositol pentakisphosphate. ATP + Phytic acid <=> ADP + 1-Diphosinositol pentakisphosphate (R05799, EC 2.7.4.24). Catalysed by inositol-hexakisphosphate/diphosphoinositol-pentakisphosphate 1-kinase: 124820159, 124848904.
- 5-PP-InsP5 => 1D-myo-Inositol 1,5-bis(diphosphate) 2,3,4,6-tetrakisphosphate. ATP + 5-PP-InsP5 <=> ADP + 1D-myo-Inositol 1,5-bis(diphosphate) 2,3,4,6-tetrakisphosphate (R08964, EC 2.7.4.24). Catalysed by inositol-hexakisphosphate/diphosphoinositol-pentakisphosphate 1-kinase: 124820159, 124848904.
- 1D-myo-Inositol 1,3,4,5-tetrakisphosphate => 1D-myo-Inositol 1,3,4,5,6-pentakisphosphate. ATP + 1D-myo-Inositol 1,3,4,5-tetrakisphosphate <=> ADP + 1D-myo-Inositol 1,3,4,5,6-pentakisphosphate (R10953, EC 2.7.1.151). Catalysed by inositol-polyphosphate multikinase: LOC124822763, 124830293, 124839639.
- D-myo-Inositol 1,4,5-trisphosphate => 1D-myo-Inositol 1,4,5,6-tetrakisphosphate. ATP + D-myo-Inositol 1,4,5-trisphosphate <=> ADP + 1D-myo-Inositol 1,4,5,6-tetrakisphosphate (R05800, EC 2.7.1.151). Catalysed by inositol-polyphosphate multikinase: LOC124822763, 124830293, 124839639.
- 1D-myo-Inositol 1,4,5,6-tetrakisphosphate => 1D-myo-Inositol 1,3,4,5,6-pentakisphosphate. ATP + 1D-myo-Inositol 1,4,5,6-tetrakisphosphate <=> ADP + 1D-myo-Inositol 1,3,4,5,6-pentakisphosphate (R05801, EC 2.7.1.151). Catalysed by inositol-polyphosphate multikinase: LOC124822763, 124830293, 124839639.
- 1-Phosphatidyl-D-myo-inositol 4,5-bisphosphate => 1-Phosphatidyl-1D-myo-inositol 4-phosphate. 1-Phosphatidyl-D-myo-inositol 4,5-bisphosphate + H2O <=> 1-Phosphatidyl-1D-myo-inositol 4-phosphate + Orthophosphate (R04404, EC 3.1.3.36). Catalysed by inositol polyphosphate 5-phosphatase INPP5B/F: 124833952; synaptojanin: 124827951.
- 1-Phosphatidyl-1D-myo-inositol 3-phosphate => 1-Phosphatidyl-D-myo-inositol. 1-Phosphatidyl-1D-myo-inositol 3-phosphate + H2O <=> 1-Phosphatidyl-D-myo-inositol + Orthophosphate (R03363, EC 3.1.3.67). Catalysed by phosphatidylinositol-3,4,5-trisphosphate 3-phosphatase and dual-specificity protein phosphatase PTEN: PTEN1 (124825553), PEN2 (124841287), LOC124841440 (124841440).
- 1-Phosphatidyl-D-myo-inositol => 1-Phosphatidyl-1D-myo-inositol 3-phosphate. ATP + 1-Phosphatidyl-D-myo-inositol <=> ADP + 1-Phosphatidyl-1D-myo-inositol 3-phosphate (R03362, EC 2.7.1.137). Catalysed by phosphatidylinositol 3-kinase: VPS34 (124837293), LOC148193580 (148193580).
- 1-Phosphatidyl-1D-myo-inositol 3-phosphate => 1-Phosphatidyl-1D-myo-inositol 3,5-bisphosphate. ATP + 1-Phosphatidyl-1D-myo-inositol 3-phosphate <=> ADP + 1-Phosphatidyl-1D-myo-inositol 3,5-bisphosphate (R05802, EC 2.7.1.150). Catalysed by 1-phosphatidylinositol-3-phosphate 5-kinase: FAB1C (124820502), 124821633, FAB1A (124828552), FAB1B (124846951).
- 1-Phosphatidyl-1D-myo-inositol 3,5-bisphosphate => 1-Phosphatidyl-1D-myo-inositol 5-phosphate. 1-Phosphatidyl-1D-myo-inositol 3,5-bisphosphate + H2O <=> 1-Phosphatidyl-1D-myo-inositol 5-phosphate + Orthophosphate (R10928, EC 3.1.3.95). Catalysed by myotubularin-related protein 1/2: 124834730.
- Phosphatidylinositol-3,4,5-trisphosphate => 1-Phosphatidyl-D-myo-inositol 4,5-bisphosphate. Phosphatidylinositol-3,4,5-trisphosphate + H2O <=> 1-Phosphatidyl-D-myo-inositol 4,5-bisphosphate + Orthophosphate (R04513, EC 3.1.3.67). Catalysed by phosphatidylinositol-3,4,5-trisphosphate 3-phosphatase and dual-specificity protein phosphatase PTEN: PTEN1, PEN2, LOC124841440.
- Phosphatidylinositol-3,4,5-trisphosphate => 1-Phosphatidyl-1D-myo-inositol 3,4-bisphosphate. Phosphatidylinositol-3,4,5-trisphosphate + H2O <=> 1-Phosphatidyl-1D-myo-inositol 3,4-bisphosphate + Orthophosphate (R09827, EC 3.1.3.36). Catalysed by inositol polyphosphate 5-phosphatase INPP5B/F: 124833952; synaptojanin: 124827951.
- 1-Phosphatidyl-1D-myo-inositol 4-phosphate => 1,2-Diacyl-sn-glycerol + 1D-myo-Inositol 1,4-bisphosphate. 1-Phosphatidyl-1D-myo-inositol 4-phosphate + H2O <=> 1D-myo-Inositol 1,4-bisphosphate + 1,2-Diacyl-sn-glycerol (R10952, EC 3.1.4.11). Catalysed by phosphatidylinositol phospholipase C, delta: 124831799, 124831801, 124831803, 124847173, 124848017, 124848022, 124848034.
- 1-Phosphatidyl-1D-myo-inositol 4-phosphate => 1-Phosphatidyl-D-myo-inositol. 1-Phosphatidyl-1D-myo-inositol 4-phosphate + H2O <=> 1-Phosphatidyl-D-myo-inositol + Orthophosphate (R11680, EC 3.1.3.-). Catalysed by phosphatidylinositol 4-phosphatase: LOC124821423 (124821423), ATSAC1B (124837798), SAC8 (124845386).
- 1-Phosphatidyl-D-myo-inositol => 1-Phosphatidyl-1D-myo-inositol 5-phosphate. ATP + 1-Phosphatidyl-D-myo-inositol <=> ADP + 1-Phosphatidyl-1D-myo-inositol 5-phosphate (R10951, EC 2.7.1.150). Catalysed by 1-phosphatidylinositol-3-phosphate 5-kinase: FAB1C, 124821633, FAB1A, FAB1B.

Other genes on the map
- 124844652: calmodulin-like protein 11 [K02183]
